One subsystem of Path2Models BMID000000141392, a genome-scale metabolic model of Trichoplax adhaerens: 4 reactions and 2 genes.
The model assigns no subsystems; reactions are grouped by the KEGG pathway of their KEGG reaction, so a group may be only a fragment of its pathway. Arrows are two-way because the pipeline did not curate directions.

1. ATP:thiamine-diphosphate phosphotransferase, EC 2.7.4.15, 2.7.6.2
   Thiamin triphosphate + ADP <-> ATP + Thiamine diphosphate  (intracellular)
   Genes: TRIADDRAFT_31222

2. ATP:thiamine diphosphotransferase, EC 2.7.6.2
   H(+) + AMP + Thiamine diphosphate <-> ATP + Thiamine  (intracellular)
   Genes: TRIADDRAFT_31222

3. Thiamin-triphosphate phosphohydrolase, EC 3.6.1.28
   Thiamin triphosphate + H2O <-> H(+) + Thiamine diphosphate + phosphate  (intracellular)
   Genes: TRIADDRAFT_31222

4. L-cysteine:[ThiI] sulfurtransferase, EC 2.8.1.7
   L-cysteine zwitterion + [Enzyme]-cysteine <-> L-alanine zwitterion + [Enzyme]-S-sulfanylcysteine  (intracellular)
   Genes: TRIADDRAFT_18881

Genes: TRIADDRAFT_31222, TRIADDRAFT_18881

Subsystem: Thiamine metabolism